# RNA biosynthesis > RNA polymerase II-dependent transcription > transcription co-activation > MEDIATOR complex > regulatory kinase module > component MED12

Organism: Digitaria exilis
Source: MapMan bin assignment (PLAZA 5.0)

Genes assigned to this bin (2):
- Dexi9A01G0049680
- Dexi9B01G0049210

Identifier: 15.3.4.4.4.1
Parent bin: RNA biosynthesis > RNA polymerase II-dependent transcription > transcription co-activation > MEDIATOR complex > regulatory kinase module
